Organism: Vibrio ordalii FS-238. Proteins placed by automatic annotation (unreviewed entries).

Sub-pathway: L-valine from pyruvate
Step 1 of 4: acetolactate synthase (EC 2.2.1.6). Genes: A1QS_05785 (A0A853R2B0), A1QS_05780 (A0A853R5D9), A1QS_01900 (A0A853R6C9)
  2 pyruvate + H(+) = (2S)-2-acetolactate + CO2 [RHEA:25249]
Step 2 of 4: ketol-acid reductoisomerase (NADP(+)) (EC 1.1.1.86); ketol-acid reductoisomerase [NAD(P)(+)] (EC 1.1.1.383). Genes: ilvC (A1QS_16840, A0A853QZU4)
  (2R)-2,3-dihydroxy-3-methylbutanoate + NADP(+) = (2S)-2-acetolactate + NADPH + H(+) [RHEA:22068]
  (2R,3R)-2,3-dihydroxy-3-methylpentanoate + NADP(+) = (S)-2-ethyl-2-hydroxy-3-oxobutanoate + NADPH + H(+) [RHEA:13493]
Step 3 of 4: dihydroxy-acid dehydratase (EC 4.2.1.9). Genes: ilvD (A1QS_01915, A0A853R9C5)
  (2R)-2,3-dihydroxy-3-methylbutanoate = 3-methyl-2-oxobutanoate + H2O [RHEA:24809]
  (2R,3R)-2,3-dihydroxy-3-methylpentanoate = (S)-3-methyl-2-oxopentanoate + H2O [RHEA:27694]
Step 4 of 4: branched-chain-amino-acid transaminase (EC 2.6.1.42). Genes: ilvE (A1QS_01910, A0A853R8V8)
  L-leucine + 2-oxoglutarate = 4-methyl-2-oxopentanoate + L-glutamate [RHEA:18321]
  L-valine + 2-oxoglutarate = 3-methyl-2-oxobutanoate + L-glutamate [RHEA:24813]
  L-isoleucine + 2-oxoglutarate = (S)-3-methyl-2-oxopentanoate + L-glutamate [RHEA:24801]

Pathway: L-valine biosynthesis (amino-acid biosynthesis) in Vibrio ordalii FS-238.
